MapMan bin: Cell wall organisation > cellulose > cellulose modification > class-C endo-1,4-beta-glucanase
Species: Helianthus annuus
Database: MapMan bin assignment (PLAZA 5.0)
Identifier: 21.1.3.2
Parent bin: Cell wall organisation > cellulose > cellulose modification

Genes assigned to this bin (10):
HanXRQChr17g0535261, HanXRQChr07g0190921, HanXRQChr13g0415141, HanXRQChr17g0544871, HanXRQChr17g0544891, HanXRQChr13g0415161, HanXRQChr03g0083561, HanXRQChr13g0415211, HanXRQChr02g0047901, HanXRQChr06g0171501
